One subsystem of phaeogem Halopteris paniculata, a genome-scale metabolic model of Halopteris paniculata: 6 reactions and 6 genes.

reaction | equation | compartment | EC | gene rule | PMID
RXN-11409 | GTP + 2 hydroxyl radical -> 8-oxo-GTP + H2O | cytosol | - | - | -
8-oxo-7,8-dihydroguanosine triphosphate pyrophosphatase | 8-oxo-GTP + H2O -> 8-oxo-GDP + phosphate + H+ | cytosol | - | (H_paniculata_contig27376_7493_1) or (H_paniculata_contig169_3866_1) or (H_paniculata_contig1661_3746_1) | -
RXN-14002 | 8-oxo-GDP + H2O -> 8-oxo-GMP + phosphate + H+ | cytosol | - | (H_paniculata_contig173_4062_1) or (H_paniculata_contig3142_8487_1) or (H_paniculata_contig1299_1878_1) | -
RXN-11410 | dGTP + 2 hydroxyl radical -> 8-oxo-dGTP + H2O | cytosol | - | - | -
8-oxo-7,8-dihydroguanosine triphosphate pyrophosphatase | 8-oxo-dGTP + H2O -> 8-oxo-dGDP + phosphate + H+ | cytosol | - | (H_paniculata_contig169_3866_1) or (H_paniculata_contig27376_7493_1) or (H_paniculata_contig1661_3746_1) | -
8-oxo-dGDP phosphatase | 8-oxo-dGDP + H2O -> 8-oxo-dGMP + phosphate + H+ | cytosol | - | (H_paniculata_contig1299_1878_1) or (H_paniculata_contig3142_8487_1) or (H_paniculata_contig173_4062_1) | -

Genes: H_paniculata_contig1299_1878_1, H_paniculata_contig3142_8487_1, H_paniculata_contig173_4062_1, H_paniculata_contig169_3866_1, H_paniculata_contig27376_7493_1, H_paniculata_contig1661_3746_1

Subsystem: 8-oxo-(d)GTP detoxification II